Regulon: SHR targets
Species: Arabidopsis thaliana
Database: PlantRegMap
Transcription factor gene: AT4G37650

Targets from ChIP-seq or literature (4):
JKD MGP SCL3 SCR
